Organism: Melghirimyces algeriensis. Proteins placed by automatic annotation (unreviewed entries).

Other members. Genes: SAMN06264849_10464 (A0A521CL91)

Pathway: acetoin degradation (ketone degradation) in Melghirimyces algeriensis.
